cuticular wax biosynthesis

Organism: Panicum hallii
Source: PhalliiCyc enzyme list, placed on PMN pathways by enzyme name (computationally predicted pathway/genome database)

Reaction steps:
1. a very-long-chain fatty acyl-CoA + NADPH + H+ => a very-long-chain fatty aldehyde + coenzyme A + NADP+ (EC 1.2.1; RXN-1021)
   no enzyme is linked to this step in the database
2. a very-long-chain fatty aldehyde => an alkane + carbon monoxide (EC 4.1.99.5; RXN-1025)
   enzyme: fatty aldehyde decarbonylase, encoded by Pahal.1G310800, Pahal.1G443700, Pahal.2G271200, Pahal.7G216700, Pahal.4G062900, Pahal.6G220300, Pahal.1G059500, Pahal.9G225800, Pahal.7G125800
3. an alkane => a secondary alcohol (RXN-1022)
   enzyme: midchain alkane hydroxylase, encoded by Pahal.5G500100
4. a secondary alcohol + an oxidized electron carrier => a ketone + a reduced two electron carrier (EC 1.1.99; RXN-1023)
   no enzyme is linked to this step in the database
5. a very-long-chain fatty acyl-CoA + 2 NADPH + 2 H+ => a very-long-chain fatty alcohol + 2 NADP+ + coenzyme A (EC 1.2.1; RXNQT-4192)
   no enzyme is linked to this step in the database
6. a very-long-chain fatty alcohol + a long-chain fatty acyl-CoA => a wax ester + coenzyme A (EC 2.3.1.75; RXNQT-4193)
   no enzyme is linked to this step in the database

Genes (10): Pahal.1G310800, Pahal.1G443700, Pahal.2G271200, Pahal.7G216700, Pahal.4G062900, Pahal.6G220300, Pahal.1G059500, Pahal.9G225800, Pahal.7G125800, Pahal.5G500100

Identifier: PWY-282
Pathway class: Epidermal Structures; Fatty Acid and Lipid Biosynthesis
Linked pathways: a very-long-chain fatty acyl-CoA -> very long chain fatty acid biosynthesis I
Evidence in the reference record: experimental
References: PMID 10330468, 16980563, 18621978, 17905869

Summary (from the reference record of this pathway):
Above-ground epidermal surfaces of vascular plants are covered by a lipophilic layer known as the cuticle. Plant cuticles are composed of cutin (cutin biosynthesis) and cuticular wax. The major components of cuticular wax are very long chain fatty acids (chain length is greater than 18 carbon) and very long chain fatty acid derived aldehydes, alkanes, secondary alcohols, ketones, primary alcohols, and wax esters. The composition of cuticular wax varies among species and even within species in different tissues and at different developmental stages.
